# Fatty acid biosynthesis - Caldinitratiruptor microaerophilus
KEGG pathway cmic00061
Organism: Caldinitratiruptor microaerophilus (Prokaryotes > Bacteria > Clostridia > Caldinitratiruptor)
The steps and any description are KEGG's general ones. This genome's genes are matched to them by orthology.
Class: Metabolism > Lipid metabolism

Fatty acid biosynthesis, elongation (module M00083, complete in this genome)
Step 1: Acetyl-[acyl-carrier protein] + Malonyl-[acyl-carrier protein] => Acetoacetyl-[acp]. Acetyl-[acyl-carrier protein] + Malonyl-[acyl-carrier protein] <=> Acetoacetyl-[acp] + CO2 + Acyl-carrier protein (R04355, EC 2.3.1.179). Catalysed by 3-oxoacyl-[acyl-carrier-protein] synthase II: caldi_17000.
Step 2: Acetoacetyl-[acp] <=> (3R)-3-Hydroxybutanoyl-[acyl-carrier protein]. (3R)-3-Hydroxybutanoyl-[acyl-carrier protein] + NADP+ <=> Acetoacetyl-[acp] + NADPH + H+ (R04533, EC 1.1.1.100). Catalysed by 3-oxoacyl-[acyl-carrier protein] reductase: caldi_00790, fabG_1 (caldi_06650), caldi_07610, fabG_2 (caldi_12010), caldi_13030, caldi_17020, caldi_20410.
Step 3: (3R)-3-Hydroxybutanoyl-[acyl-carrier protein] <=> But-2-enoyl-[acyl-carrier protein]. (3R)-3-Hydroxybutanoyl-[acyl-carrier protein] <=> But-2-enoyl-[acyl-carrier protein] + H2O (R04428, EC 4.2.1.59). Catalysed by 3-hydroxyacyl-[acyl-carrier-protein] dehydratase: fabZ (caldi_28400).
Step 4: But-2-enoyl-[acyl-carrier protein] <=> Butyryl-[acp]. Butyryl-[acp] + NAD+ <=> But-2-enoyl-[acyl-carrier protein] + NADH + H+ (R04429, EC 1.3.1.9). Catalysed by enoyl-[acyl-carrier protein] reductase I: caldi_35410. Alternatively: Butyryl-[acp] + NADP+ <=> But-2-enoyl-[acyl-carrier protein] + NADPH + H+ (R04430, EC 1.3.1.10). Catalysed by enoyl-[acyl-carrier protein] reductase I: caldi_35410.
Step 5: Butyryl-[acp] + Malonyl-[acyl-carrier protein] => 3-Oxohexanoyl-[acp]. Butyryl-[acp] + Malonyl-[acyl-carrier protein] <=> 3-Oxohexanoyl-[acp] + CO2 + Acyl-carrier protein (R04952, EC 2.3.1.179). Catalysed by 3-oxoacyl-[acyl-carrier-protein] synthase II: caldi_17000.
Step 6: 3-Oxohexanoyl-[acp] <=> (3R)-3-Hydroxyhexanoyl-[acyl-carrier protein]. (3R)-3-Hydroxyhexanoyl-[acyl-carrier protein] + NADP+ <=> 3-Oxohexanoyl-[acp] + NADPH + H+ (R04953, EC 1.1.1.100). Catalysed by 3-oxoacyl-[acyl-carrier protein] reductase: caldi_00790, fabG_1, caldi_07610, fabG_2, caldi_13030, caldi_17020, caldi_20410.
Step 7: (3R)-3-Hydroxyhexanoyl-[acyl-carrier protein] <=> trans-Hex-2-enoyl-[acp]. (3R)-3-Hydroxyhexanoyl-[acyl-carrier protein] <=> trans-Hex-2-enoyl-[acp] + H2O (R04954, EC 4.2.1.59). Catalysed by 3-hydroxyacyl-[acyl-carrier-protein] dehydratase: fabZ.
Step 8: trans-Hex-2-enoyl-[acp] <=> Hexanoyl-[acp]. Hexanoyl-[acp] + NAD+ <=> trans-Hex-2-enoyl-[acp] + NADH + H+ (R04955, EC 1.3.1.9). Catalysed by enoyl-[acyl-carrier protein] reductase I: caldi_35410. Alternatively: Hexanoyl-[acp] + NADP+ <=> trans-Hex-2-enoyl-[acp] + NADPH + H+ (R04956, EC 1.3.1.10). Catalysed by enoyl-[acyl-carrier protein] reductase I: caldi_35410.
Step 9: Hexanoyl-[acp] + Malonyl-[acyl-carrier protein] => 3-Oxooctanoyl-[acp]. Hexanoyl-[acp] + Malonyl-[acyl-carrier protein] <=> 3-Oxooctanoyl-[acp] + CO2 + Acyl-carrier protein (R04957, EC 2.3.1.179). Catalysed by 3-oxoacyl-[acyl-carrier-protein] synthase II: caldi_17000.
Step 10: 3-Oxooctanoyl-[acp] <=> (3R)-3-Hydroxyoctanoyl-[acyl-carrier protein]. (3R)-3-Hydroxyoctanoyl-[acyl-carrier protein] + NADP+ <=> 3-Oxooctanoyl-[acp] + NADPH + H+ (R04536, EC 1.1.1.100). Catalysed by 3-oxoacyl-[acyl-carrier protein] reductase: caldi_00790, fabG_1, caldi_07610, fabG_2, caldi_13030, caldi_17020, caldi_20410.
Step 11: (3R)-3-Hydroxyoctanoyl-[acyl-carrier protein] <=> trans-Oct-2-enoyl-[acp]. (3R)-3-Hydroxyoctanoyl-[acyl-carrier protein] <=> trans-Oct-2-enoyl-[acp] + H2O (R04537, EC 4.2.1.59). Catalysed by 3-hydroxyacyl-[acyl-carrier-protein] dehydratase: fabZ.
Step 12: trans-Oct-2-enoyl-[acp] <=> Octanoyl-[acp]. Octanoyl-[acp] + NAD+ <=> trans-Oct-2-enoyl-[acp] + NADH + H+ (R04958, EC 1.3.1.9). Catalysed by enoyl-[acyl-carrier protein] reductase I: caldi_35410. Alternatively: Octanoyl-[acp] + NADP+ <=> trans-Oct-2-enoyl-[acp] + NADPH + H+ (R04959, EC 1.3.1.10). Catalysed by enoyl-[acyl-carrier protein] reductase I: caldi_35410.
Step 13: Octanoyl-[acp] + Malonyl-[acyl-carrier protein] => 3-Oxodecanoyl-[acp]. Octanoyl-[acp] + Malonyl-[acyl-carrier protein] <=> 3-Oxodecanoyl-[acp] + CO2 + Acyl-carrier protein (R04960, EC 2.3.1.179). Catalysed by 3-oxoacyl-[acyl-carrier-protein] synthase II: caldi_17000.
Step 14: 3-Oxodecanoyl-[acp] <=> (3R)-3-Hydroxydecanoyl-[acyl-carrier protein]. (3R)-3-Hydroxydecanoyl-[acyl-carrier protein] + NADP+ <=> 3-Oxodecanoyl-[acp] + NADPH (R04534, EC 1.1.1.100). Catalysed by 3-oxoacyl-[acyl-carrier protein] reductase: caldi_00790, fabG_1, caldi_07610, fabG_2, caldi_13030, caldi_17020, caldi_20410.
Step 15: (3R)-3-Hydroxydecanoyl-[acyl-carrier protein] <=> trans-Dec-2-enoyl-[acp]. (3R)-3-Hydroxydecanoyl-[acyl-carrier protein] <=> trans-Dec-2-enoyl-[acp] + H2O (R04535, EC 4.2.1.59). Catalysed by 3-hydroxyacyl-[acyl-carrier-protein] dehydratase: fabZ.
Step 16: trans-Dec-2-enoyl-[acp] <=> Decanoyl-[acp]. Decanoyl-[acp] + NAD+ <=> trans-Dec-2-enoyl-[acp] + NADH + H+ (R04961, EC 1.3.1.9). Catalysed by enoyl-[acyl-carrier protein] reductase I: caldi_35410. Alternatively: Decanoyl-[acp] + NADP+ <=> trans-Dec-2-enoyl-[acp] + NADPH + H+ (R04962, EC 1.3.1.10). Catalysed by enoyl-[acyl-carrier protein] reductase I: caldi_35410.
Step 17: Decanoyl-[acp] + Malonyl-[acyl-carrier protein] => 3-Oxododecanoyl-[acp]. Decanoyl-[acp] + Malonyl-[acyl-carrier protein] <=> 3-Oxododecanoyl-[acp] + CO2 + Acyl-carrier protein (R04963, EC 2.3.1.179). Catalysed by 3-oxoacyl-[acyl-carrier-protein] synthase II: caldi_17000.
Step 18: 3-Oxododecanoyl-[acp] <=> (3R)-3-Hydroxydodecanoyl-[acyl-carrier protein]. (3R)-3-Hydroxydodecanoyl-[acyl-carrier protein] + NADP+ <=> 3-Oxododecanoyl-[acp] + NADPH + H+ (R04964, EC 1.1.1.100). Catalysed by 3-oxoacyl-[acyl-carrier protein] reductase: caldi_00790, fabG_1, caldi_07610, fabG_2, caldi_13030, caldi_17020, caldi_20410.
Step 19: (3R)-3-Hydroxydodecanoyl-[acyl-carrier protein] <=> trans-Dodec-2-enoyl-[acp]. (3R)-3-Hydroxydodecanoyl-[acyl-carrier protein] <=> trans-Dodec-2-enoyl-[acp] + H2O (R04965, EC 4.2.1.59). Catalysed by 3-hydroxyacyl-[acyl-carrier-protein] dehydratase: fabZ.
Step 20: trans-Dodec-2-enoyl-[acp] <=> Dodecanoyl-[acyl-carrier protein]. Dodecanoyl-[acyl-carrier protein] + NAD+ <=> trans-Dodec-2-enoyl-[acp] + NADH + H+ (R04724, EC 1.3.1.9). Catalysed by enoyl-[acyl-carrier protein] reductase I: caldi_35410. Alternatively: Dodecanoyl-[acyl-carrier protein] + NADP+ <=> trans-Dodec-2-enoyl-[acp] + NADPH + H+ (R04725, EC 1.3.1.10). Catalysed by enoyl-[acyl-carrier protein] reductase I: caldi_35410.
Step 21: Dodecanoyl-[acyl-carrier protein] + Malonyl-[acyl-carrier protein] => 3-Oxotetradecanoyl-[acp]. Dodecanoyl-[acyl-carrier protein] + Malonyl-[acyl-carrier protein] <=> 3-Oxotetradecanoyl-[acp] + CO2 + Acyl-carrier protein (R04726, EC 2.3.1.179). Catalysed by 3-oxoacyl-[acyl-carrier-protein] synthase II: caldi_17000.
Step 22: 3-Oxotetradecanoyl-[acp] <=> (3R)-3-Hydroxytetradecanoyl-[acyl-carrier protein]. (3R)-3-Hydroxytetradecanoyl-[acyl-carrier protein] + NADP+ <=> 3-Oxotetradecanoyl-[acp] + NADPH + H+ (R04566, EC 1.1.1.100). Catalysed by 3-oxoacyl-[acyl-carrier protein] reductase: caldi_00790, fabG_1, caldi_07610, fabG_2, caldi_13030, caldi_17020, caldi_20410.
Step 23: (3R)-3-Hydroxytetradecanoyl-[acyl-carrier protein] <=> trans-Tetradec-2-enoyl-[acp]. (3R)-3-Hydroxytetradecanoyl-[acyl-carrier protein] <=> trans-Tetradec-2-enoyl-[acp] + H2O (R04568, EC 4.2.1.59). Catalysed by 3-hydroxyacyl-[acyl-carrier-protein] dehydratase: fabZ.
Step 24: trans-Tetradec-2-enoyl-[acp] <=> Tetradecanoyl-[acp]. Tetradecanoyl-[acp] + NAD+ <=> trans-Tetradec-2-enoyl-[acp] + NADH + H+ (R04966, EC 1.3.1.9). Catalysed by enoyl-[acyl-carrier protein] reductase I: caldi_35410. Alternatively: Tetradecanoyl-[acp] + NADP+ <=> trans-Tetradec-2-enoyl-[acp] + NADPH + H+ (R04967, EC 1.3.1.10). Catalysed by enoyl-[acyl-carrier protein] reductase I: caldi_35410.
Step 25: Tetradecanoyl-[acp] + Malonyl-[acyl-carrier protein] => 3-Oxohexadecanoyl-[acp]. Tetradecanoyl-[acp] + Malonyl-[acyl-carrier protein] <=> 3-Oxohexadecanoyl-[acp] + CO2 + Acyl-carrier protein (R04968, EC 2.3.1.179). Catalysed by 3-oxoacyl-[acyl-carrier-protein] synthase II: caldi_17000.
Step 26: 3-Oxohexadecanoyl-[acp] <=> (3R)-3-Hydroxypalmitoyl-[acyl-carrier protein]. (3R)-3-Hydroxypalmitoyl-[acyl-carrier protein] + NADP+ <=> 3-Oxohexadecanoyl-[acp] + NADPH + H+ (R04543, EC 1.1.1.100). Catalysed by 3-oxoacyl-[acyl-carrier protein] reductase: caldi_00790, fabG_1, caldi_07610, fabG_2, caldi_13030, caldi_17020, caldi_20410.
Step 27: (3R)-3-Hydroxypalmitoyl-[acyl-carrier protein] <=> trans-Hexadec-2-enoyl-[acp]. (3R)-3-Hydroxypalmitoyl-[acyl-carrier protein] <=> trans-Hexadec-2-enoyl-[acp] + H2O (R04544, EC 4.2.1.59). Catalysed by 3-hydroxyacyl-[acyl-carrier-protein] dehydratase: fabZ.
Step 28: trans-Hexadec-2-enoyl-[acp] <=> Hexadecanoyl-[acp]. Hexadecanoyl-[acp] + NAD+ <=> trans-Hexadec-2-enoyl-[acp] + NADH + H+ (R04969, EC 1.3.1.9). Catalysed by enoyl-[acyl-carrier protein] reductase I: caldi_35410. Alternatively: Hexadecanoyl-[acp] + NADP+ <=> trans-Hexadec-2-enoyl-[acp] + NADPH + H+ (R04970, EC 1.3.1.10). Catalysed by enoyl-[acyl-carrier protein] reductase I: caldi_35410.

Fatty acid biosynthesis, initiation (module M00082, partly present)
Step 1: Acetyl-CoA <=> Malonyl-CoA. ATP + Acetyl-CoA + HCO3- <=> ADP + Orthophosphate + Malonyl-CoA (R00742, EC 6.4.1.2). Catalysed by acetyl-CoA carboxylase, biotin carboxylase subunit: caldi_18630; acetyl-CoA carboxylase biotin carboxyl carrier protein: caldi_05300, accB (caldi_09150).
Step 2: Malonyl-CoA => Malonyl-[acyl-carrier protein]. Malonyl-CoA + Acyl-carrier protein <=> CoA + Malonyl-[acyl-carrier protein] (R01626, EC 2.3.1.39). Catalysed by [acyl-carrier-protein] S-malonyltransferase: fabD (caldi_17030).
Step 3: From the substrate of step 1: Acetyl-CoA => Acetyl-[acyl-carrier protein]. Reaction R01624. No gene is listed for this step.
Step 4: Acetyl-[acyl-carrier protein] + Malonyl-[acyl-carrier protein] => Acetoacetyl-[acp]. Reaction R04355 (caldi_17000), as in step 1 of module M00083.
Alternative to steps 3-4: Acetyl-CoA + Malonyl-[acyl-carrier protein] => Acetoacetyl-[acp]. Acetyl-CoA + Malonyl-[acyl-carrier protein] <=> Acetoacetyl-[acp] + CoA + CO2 (R10707, EC 2.3.1.180). Catalysed by 3-oxoacyl-[acyl-carrier-protein] synthase III: caldi_17050.

Further reactions
Hexadecanoic acid => Palmitoyl-CoA. ATP + Hexadecanoic acid + CoA <=> AMP + Palmitoyl-CoA + Diphosphate (R01280, EC 6.2.1.3). Catalysed by long-chain-fatty-acid---CoA ligase: caldi_00830, caldi_18170, caldi_25280.
Acyl-[acyl-carrier protein] + Malonyl-[acyl-carrier protein] => 3-Oxoacyl-[acyl-carrier protein]. Acyl-[acyl-carrier protein] + Malonyl-[acyl-carrier protein] <=> 3-Oxoacyl-[acyl-carrier protein] + CO2 + Acyl-carrier protein (R02768, EC 2.3.1.179). Catalysed by 3-oxoacyl-[acyl-carrier-protein] synthase II: caldi_17000.
3-Oxoacyl-[acyl-carrier protein] <=> (3R)-3-Hydroxyacyl-[acyl-carrier protein]. (3R)-3-Hydroxyacyl-[acyl-carrier protein] + NADP+ <=> 3-Oxoacyl-[acyl-carrier protein] + NADPH + H+ (R02767, EC 1.1.1.100). Catalysed by 3-oxoacyl-[acyl-carrier protein] reductase: caldi_00790, fabG_1, caldi_07610, fabG_2, caldi_13030, caldi_17020, caldi_20410.
(3R)-3-Hydroxyacyl-[acyl-carrier protein] <=> trans-2,3-Dehydroacyl-[acyl-carrier protein]. (3R)-3-Hydroxyacyl-[acyl-carrier protein] <=> trans-2,3-Dehydroacyl-[acyl-carrier protein] + H2O (R10208, EC 4.2.1.59). Catalysed by 3-hydroxyacyl-[acyl-carrier-protein] dehydratase: fabZ.
trans-2,3-Dehydroacyl-[acyl-carrier protein] <=> Acyl-[acyl-carrier protein]. Acyl-[acyl-carrier protein] + NAD+ <=> trans-2,3-Dehydroacyl-[acyl-carrier protein] + NADH + H+ (R01403, EC 1.3.1.9). Catalysed by enoyl-[acyl-carrier protein] reductase I: caldi_35410.
trans-2,3-Dehydroacyl-[acyl-carrier protein] <=> Acyl-[acyl-carrier protein]. Acyl-[acyl-carrier protein] + NADP+ <=> trans-2,3-Dehydroacyl-[acyl-carrier protein] + NADPH + H+ (R01404, EC 1.3.1.10). Catalysed by enoyl-[acyl-carrier protein] reductase I: caldi_35410.
Hexadecanoyl-[acp] + Malonyl-[acyl-carrier protein] => 3-Oxostearoyl-[acp]. Hexadecanoyl-[acp] + Malonyl-[acyl-carrier protein] <=> 3-Oxostearoyl-[acp] + Acyl-carrier protein + CO2 (R07762, EC 2.3.1.179). Catalysed by 3-oxoacyl-[acyl-carrier-protein] synthase II: caldi_17000.
3-Oxostearoyl-[acp] <=> (3R)-3-Hydroxyoctadecanoyl-[acyl-carrier protein]. 3-Oxostearoyl-[acp] + NADPH + H+ <=> (3R)-3-Hydroxyoctadecanoyl-[acyl-carrier protein] + NADP+ (R07763, EC 1.1.1.100). Catalysed by 3-oxoacyl-[acyl-carrier protein] reductase: caldi_00790, fabG_1, caldi_07610, fabG_2, caldi_13030, caldi_17020, caldi_20410.
(3R)-3-Hydroxyoctadecanoyl-[acyl-carrier protein] <=> (2E)-Octadecenoyl-[acp]. (3R)-3-Hydroxyoctadecanoyl-[acyl-carrier protein] <=> (2E)-Octadecenoyl-[acp] + H2O (R07764, EC 2.3.1.-, 4.2.1.-). Catalysed by 3-hydroxyacyl-[acyl-carrier-protein] dehydratase: fabZ.
(2E)-Octadecenoyl-[acp] <=> Octadecanoyl-[acyl-carrier protein]. (2E)-Octadecenoyl-[acp] + NADH + H+ <=> Octadecanoyl-[acyl-carrier protein] + NAD+ (R07765, EC 1.3.1.9). Catalysed by enoyl-[acyl-carrier protein] reductase I: caldi_35410.
Long-chain fatty acid => Long-chain acyl-CoA. ATP + Long-chain fatty acid + CoA <=> AMP + Diphosphate + Long-chain acyl-CoA (R00390, EC 6.2.1.3). Catalysed by long-chain-fatty-acid---CoA ligase: caldi_00830, caldi_18170, caldi_25280.

Compounds on the reference map, across all species
Acetyl-CoA; Malonyl-CoA; Palmitoyl-CoA; Acyl-[acyl-carrier protein]; Acyl-carrier protein; Hexadecanoic acid; Malonate; Long-chain fatty acid; 3-Oxoacyl-[acyl-carrier protein]; trans-2,3-Dehydroacyl-[acyl-carrier protein]; (9Z)-Octadecenoic acid; Oleoyl-[acyl-carrier protein]; Malonyl-[acyl-carrier protein]; (3R)-3-Hydroxyacyl-[acyl-carrier protein]; Octadecanoic acid; Decanoic acid; Dodecanoic acid; Long-chain acyl-CoA; Acetyl-[acyl-carrier protein]; Octadecanoyl-[acyl-carrier protein]; cis-Dec-3-enoyl-[acp]; But-2-enoyl-[acyl-carrier protein]; (3R)-3-Hydroxybutanoyl-[acyl-carrier protein]; (3R)-3-Hydroxydecanoyl-[acyl-carrier protein]; (3R)-3-Hydroxyoctanoyl-[acyl-carrier protein]; (3R)-3-Hydroxypalmitoyl-[acyl-carrier protein]; (3R)-3-Hydroxytetradecanoyl-[acyl-carrier protein]; Dodecanoyl-[acyl-carrier protein]; Acetoacetyl-[acp]; Butyryl-[acp]; 3-Oxohexanoyl-[acp]; (3R)-3-Hydroxyhexanoyl-[acyl-carrier protein]; trans-Hex-2-enoyl-[acp]; Hexanoyl-[acp]; 3-Oxooctanoyl-[acp]; trans-Oct-2-enoyl-[acp]; Octanoyl-[acp]; 3-Oxodecanoyl-[acp]; trans-Dec-2-enoyl-[acp]; Decanoyl-[acp]; 3-Oxododecanoyl-[acp]; (3R)-3-Hydroxydodecanoyl-[acyl-carrier protein]; trans-Dodec-2-enoyl-[acp]; 3-Oxotetradecanoyl-[acp]; trans-Tetradec-2-enoyl-[acp]; Tetradecanoyl-[acp]; 3-Oxohexadecanoyl-[acp]; trans-Hexadec-2-enoyl-[acp]; Hexadecanoyl-[acp]; Octanoic acid; Tetradecanoic acid; (9Z)-Hexadecenoic acid; 3-Oxostearoyl-[acp]; (3R)-3-Hydroxyoctadecanoyl-[acyl-carrier protein]; (2E)-Octadecenoyl-[acp]; Hexadecenoyl-[acyl-carrier protein]; Long-chain acyl-[acyl-carrier protein]; n-7 Unsaturated acyl-[acyl-carrier protein]

Modules complete in this genome
beta-Oxidation, acyl-CoA synthesis (M00086)
Fatty acid biosynthesis, elongation (M00083)

Related pathways
Citrate cycle (TCA cycle); Fatty acid degradation; Mycolic acid biosynthesis; beta-Alanine metabolism; Glycerolipid metabolism; Glycerophospholipid metabolism; Pyruvate metabolism; Lipoic acid metabolism
